L-lysine biosynthesis via DAP pathway in Polaribacter porphyrae

Class: Amino-acid biosynthesis. Proteins placed by automatic annotation (unreviewed entries).

Sub-pathway: (S)-tetrahydrodipicolinate from L-aspartate
Step 1 of 4: aspartate kinase (EC 2.7.2.4). Genes: BTO18_13985 (A0A2S7WRX4)
  L-aspartate + ATP = 4-phospho-L-aspartate + ADP [RHEA:23776]
Step 1 of 4: aspartate kinase (EC 2.7.2.4); homoserine dehydrogenase (EC 1.1.1.3). Genes: BTO18_09685 (A0A2S7WP87)
  L-aspartate + ATP = 4-phospho-L-aspartate + ADP [RHEA:23776]
  L-homoserine + NAD(+) = L-aspartate 4-semialdehyde + NADH + H(+) [RHEA:15757]
  L-homoserine + NADP(+) = L-aspartate 4-semialdehyde + NADPH + H(+) [RHEA:15761]
Step 1 of 4: aspartate kinase (EC 2.7.2.4); homoserine dehydrogenase (EC 1.1.1.3). Genes: BTO18_14575 (A0A2S7WRU2)
  L-aspartate + ATP = 4-phospho-L-aspartate + ADP [RHEA:23776]
  L-homoserine + NADP(+) = L-aspartate 4-semialdehyde + NADPH + H(+) [RHEA:15761]
  L-homoserine + NAD(+) = L-aspartate 4-semialdehyde + NADH + H(+) [RHEA:15757]
Step 2 of 4: aspartate-semialdehyde dehydrogenase (EC 1.2.1.11). Genes: asd (BTO18_14905, A0A2S7WS11)
  L-aspartate 4-semialdehyde + phosphate + NADP(+) = 4-phospho-L-aspartate + NADPH + H(+) [RHEA:24284]
Step 3 of 4: 4-hydroxy-tetrahydrodipicolinate synthase (EC 4.3.3.7). Genes: dapA (BTO18_02155, A0A2S7WKD0)
  L-aspartate 4-semialdehyde + pyruvate = (2S,4S)-4-hydroxy-2,3,4,5-tetrahydrodipicolinate + H2O + H(+) [RHEA:34171]
Step 4 of 4: 4-hydroxy-tetrahydrodipicolinate reductase (EC 1.17.1.8). Genes: dapB (BTO18_07570, A0A2S7WN44)
  (S)-2,3,4,5-tetrahydrodipicolinate + NADP(+) + H2O = (2S,4S)-4-hydroxy-2,3,4,5-tetrahydrodipicolinate + NADPH + H(+) [RHEA:35331]
  (S)-2,3,4,5-tetrahydrodipicolinate + NAD(+) + H2O = (2S,4S)-4-hydroxy-2,3,4,5-tetrahydrodipicolinate + NADH + H(+) [RHEA:35323]

Sub-pathway: DL-2,6-diaminopimelate from LL-2,6-diaminopimelate
Step 1 of 1: diaminopimelate epimerase (EC 5.1.1.7). Genes: dapF (BTO18_06120, A0A2S7WMW3)
  (2S,6S)-2,6-diaminopimelate = meso-2,6-diaminopimelate [RHEA:15393]

Sub-pathway: L-lysine from DL-2,6-diaminopimelate
Step 1 of 1: diaminopimelate decarboxylase (EC 4.1.1.20). Genes: lysA (BTO18_04115, A0A2S7WLD7)
  meso-2,6-diaminopimelate + H(+) = L-lysine + CO2 [RHEA:15101]
